Organism: Dickeya poaceiphila. Proteins placed by automatic annotation (unreviewed entries).

Sub-pathway: D-glyceraldehyde 3-phosphate and pyruvate from 2-dehydro-3-deoxy-D-gluconate
Step 2 of 2: 2-dehydro-3-deoxy-phosphogluconate aldolase (EC 4.1.2.14); 2-dehydro-3-deoxy-phosphogluconate/2-dehydro-3-deoxy-6-phosphogalactonate aldolase (EC 4.1.2.55). Genes: Dpoa569_0002042 (A0A5B8HMV9)
  2-dehydro-3-deoxy-6-phospho-D-gluconate = D-glyceraldehyde 3-phosphate + pyruvate [RHEA:17089]

Pathway: 2-dehydro-3-deoxy-D-gluconate degradation (carbohydrate acid metabolism) in Dickeya poaceiphila.
